Pathway: Nitrotoluene degradation - Bradyrhizobium canariense
KEGG pathway bcan00633
Organism: Bradyrhizobium canariense (Prokaryotes > Bacteria > Alphaproteobacteria > Bradyrhizobium)
Projected from a reference pathway through KEGG orthologs, so not all of it need apply to this organism.
Class: Metabolism > Xenobiotics biodegradation and metabolism

## Reactions
- Trinitrotoluene => 4-Hydroxylamino-2,6-dinitrotoluene. Trinitrotoluene + 2 NADPH + 2 H+ <=> 4-Hydroxylamino-2,6-dinitrotoluene + 2 NADP+ + H2O (R08014, EC 1.-.-.-). Catalysed by N-ethylmaleimide reductase: BcanWSM471_11265, BcanWSM471_33405.
- Trinitrotoluene => 4-Hydroxylamino-2,6-dinitrotoluene. Trinitrotoluene + 2 NADH + 2 H+ <=> 4-Hydroxylamino-2,6-dinitrotoluene + 2 NAD+ + H2O (R08017, EC 1.-.-.-). Catalysed by N-ethylmaleimide reductase: BcanWSM471_11265, BcanWSM471_33405.
- Trinitrotoluene => 2-Hydroxylamino-4,6-dinitrotoluene. Trinitrotoluene + 2 NADH + 2 H+ <=> 2-Hydroxylamino-4,6-dinitrotoluene + 2 NAD+ + H2O (R08042, EC 1.-.-.-). Catalysed by N-ethylmaleimide reductase: BcanWSM471_11265, BcanWSM471_33405.
